Myo-inositol degradation into D-glucuronate in Filobasidium floriforme

Class: Polyol metabolism. Proteins placed by automatic annotation (unreviewed entries).

Sub-pathway: D-glucuronate from myo-inositol
Step 1 of 1: inositol oxygenase (EC 1.13.99.1). Genes: FFLO_05467 (A0A8K0JH99)
  myo-inositol + O2 = D-glucuronate + H2O + H(+) [RHEA:23696]
